7,8-dihydroneopterin triphosphate biosynthesis in Agrobacterium tumefaciens

Class: Cofactor biosynthesis. Proteins placed by automatic annotation (unreviewed entries).

Sub-pathway: 7,8-dihydroneopterin triphosphate from GTP
Step 1 of 1: GTP cyclohydrolase I (EC 3.5.4.16). Genes: folE (RU07_19115, A0A0D0KPE6)
  GTP + H2O = 7,8-dihydroneopterin 3'-triphosphate + formate + H(+) [RHEA:17473]
